EMBL GEMs Thioflavicoccus mobilis 8321: Histidine metabolism
Organism: Thioflavicoccus mobilis 8321
10 reactions and 12 genes.
The model file names no subsystems; reactions are grouped by the subsystem or pathway that their identifiers have in BiGG, VMH, KEGG or MetaCyc, so a group may be only a fragment of its pathway.

reaction | equation | compartment | EC | gene rule | PMID
PRPPS: Phosphoribosylpyrophosphate synthetase | ATP + Alpha-D-Ribose 5-phosphate <=> AMP + H+ + 5-Phospho-alpha-D-ribose 1-diphosphate | cytosol | 2.7.6.1 | WP_015281945.1 or WP_015282389.1 | -
ATPPRT: ATP phosphoribosyltransferase | ATP + 5-Phospho-alpha-D-ribose 1-diphosphate => Diphosphate + 1-(5-Phosphoribosyl)-ATP | cytosol | 2.4.2.17 | WP_015280202.1 or WP_083884746.1 | -
PRATPP: Phosphoribosyl-ATP pyrophosphatase | H2O + 1-(5-Phosphoribosyl)-ATP => H+ + Diphosphate + 1-(5-Phosphoribosyl)-AMP | cytosol | 3.6.1.31 | WP_015280758.1 | -
PRAMPC: Phosphoribosyl-AMP cyclohydrolase | H2O + 1-(5-Phosphoribosyl)-AMP => 1-(5-Phosphoribosyl)-5-[(5-phosphoribosylamino)methylideneamino]imidazole-4-carboxamide | cytosol | 3.5.4.19 | WP_015280757.1 | -
PRMICI: 1-(5-phosphoribosyl)-5-[(5-phosphoribosylamino)methylideneamino)imidazole-4-carboxamide isomerase | 1-(5-Phosphoribosyl)-5-[(5-phosphoribosylamino)methylideneamino]imidazole-4-carboxamide <=> 5-[(5-phospho-1-deoxyribulos-1-ylamino)methylideneamino]-1-(5-phosphoribosyl)imidazole-4-carboxamide | cytosol | 5.3.1.16 | WP_015280756.1 | -
IG3PS: Imidazole-glycerol-3-phosphate synthase | L-Glutamine + 5-[(5-phospho-1-deoxyribulos-1-ylamino)methylideneamino]-1-(5-phosphoribosyl)imidazole-4-carboxamide => 5-Amino-1-(5-Phospho-D-ribosyl)imidazole-4-carboxamide + D-erythro-1-(Imidazol-4-yl)glycerol 3-phosphate + L-Glutamate + H+ | cytosol | 4.1.3.- | WP_015280766.1 | -
IGPDH: Imidazoleglycerol-phosphate dehydratase | D-erythro-1-(Imidazol-4-yl)glycerol 3-phosphate => H2O + 3-(Imidazol-4-yl)-2-oxopropyl phosphate | cytosol | 4.2.1.19 | WP_015280755.1 | -
HSTPT: Histidinol-phosphate transaminase | L-Glutamate + 3-(Imidazol-4-yl)-2-oxopropyl phosphate => 2-Oxoglutarate + L-Histidinol phosphate | cytosol | 2.6.1.9 | WP_015281589.1 | -
HISTP: Histidinol-phosphatase | H2O + L-Histidinol phosphate => L-Histidinol + Phosphate | cytosol | 3.1.3.15 | WP_015282467.1 | -
HISTD: Histidinol dehydrogenase | H2O + L-Histidinol + 2 NAD+ => 3 H+ + L-Histidine + 2 NADH | cytosol | 1.1.1.23 | WP_015281590.1 | -